Organism: Shewanella benthica KT99. Proteins placed by automatic annotation (unreviewed entries).

Member: enoyl-[acyl-carrier-protein] reductase (NADH) (EC 1.3.1.9); trans-2-enoyl-CoA reductase (NAD(+)) (EC 1.3.1.44). Genes: fabV (KT99_00635, A9ELP2)
  a 2,3-saturated acyl-[ACP] + NAD(+) = a (2E)-enoyl-[ACP] + NADH + H(+) [RHEA:10240]
  a 2,3-saturated acyl-CoA + NAD(+) = a (2E)-enoyl-CoA + NADH + H(+) [RHEA:18177]
Member: beta-ketoacyl-[acyl-carrier-protein] synthase III (EC 2.3.1.180). Genes: fabH (KT99_00076, A9DNY8)
  malonyl-[ACP] + acetyl-CoA + H(+) = 3-oxobutanoyl-[ACP] + CO2 + CoA [RHEA:12080]
Member: 3-hydroxyacyl-[acyl-carrier-protein] dehydratase (EC 4.2.1.59); trans-2-decenoyl-[acyl-carrier-protein] isomerase (EC 5.3.3.14). Genes: fabA (KT99_13632, A9EJ74)
  a (3R)-hydroxyacyl-[ACP] = a (2E)-enoyl-[ACP] + H2O [RHEA:13097]
  (3R)-hydroxydecanoyl-[ACP] = (2E)-decenoyl-[ACP] + H2O [RHEA:41860]
  (2E)-decenoyl-[ACP] = (3Z)-decenoyl-[ACP] [RHEA:23568]
Member: beta-ketoacyl-[acyl-carrier-protein] synthase I (EC 2.3.1.41). Genes: KT99_09963 (A9D7D2)
  a fatty acyl-[ACP] + malonyl-[ACP] + H(+) = a 3-oxoacyl-[ACP] + holo-[ACP] + CO2 [RHEA:22836]
  (3Z)-decenoyl-[ACP] + malonyl-[ACP] + H(+) = 3-oxo-(5Z)-dodecenoyl-[ACP] + holo-[ACP] + CO2 [RHEA:54940]
Other members. Genes: KT99_17740 (A9DB17), KT99_17755 (A9DB23), acpP (KT99_17810, A9DB45), KT99_04842 (A9DDA0), KT99_19189 (A9DDY7)

Pathway: fatty acid biosynthesis (lipid metabolism) in Shewanella benthica KT99.
